Organism: Marinobacterium iners DSM 11526. Proteins placed by automatic annotation (unreviewed entries).

Sub-pathway: L-ectoine from L-aspartate 4-semialdehyde
Step 1 of 3: diaminobutyrate--2-oxoglutarate transaminase (EC 2.6.1.76). Genes: SAMN02745729_102149 (A0A1H3ZT72)
  L-2,4-diaminobutanoate + 2-oxoglutarate = L-aspartate 4-semialdehyde + L-glutamate [RHEA:11160]
Step 2 of 3: diaminobutyrate acetyltransferase (EC 2.3.1.178). Genes: ectA (SAMN02745729_102150, A0A1H3ZTA7)
  L-2,4-diaminobutanoate + acetyl-CoA = (2S)-4-acetamido-2-aminobutanoate + CoA + H(+) [RHEA:16901]
Step 3 of 3: ectoine synthase (EC 4.2.1.108). Genes: ectC (SAMN02745729_102148, A0A1H3ZRN9)
  (2S)-4-acetamido-2-aminobutanoate = L-ectoine + H2O [RHEA:17281]

Pathway: ectoine biosynthesis (amine and polyamine biosynthesis) in Marinobacterium iners DSM 11526.
